Organism: Sphingobium jiangsuense. Proteins placed by automatic annotation (unreviewed entries).

Member: glycerol-3-phosphate dehydrogenase [NAD(P)(+)] (EC 1.1.1.94); glycerol-3-phosphate dehydrogenase (NAD(+)) (EC 1.1.1.8). Genes: gpsA (GGR43_001892, A0A7W6BJK7)
  sn-glycerol 3-phosphate + NAD(+) = dihydroxyacetone phosphate + NADH + H(+) [RHEA:11092]
  sn-glycerol 3-phosphate + NADP(+) = dihydroxyacetone phosphate + NADPH + H(+) [RHEA:11096]

Pathway: glycerophospholipid metabolism (membrane lipid metabolism) in Sphingobium jiangsuense.
